A KEGG organism pathway
Organism: Sinimarinibacterium sp. NLF-5-8 (Prokaryotes > Bacteria > other Gammaproteobacteria > Sinimarinibacterium)
Genes are placed on KEGG's reference pathway by orthology. The organism may not use every step.

[Interactions and regulation (reference wiring, genes placed by orthology)]
* Orthophosphate is linked to phoR (relation type not given).
* phoR activates phoB/GT972_13870 [phoB] by phosphorylation.
* Magnesium cation is linked to GT972_05715 [phoQ] (relation type not given).
* GT972_05715 [phoQ] activates GT972_05710 [phoP] by phosphorylation.
* Polymyxin B is linked to GT972_05715 [phoQ] (relation type not given).
* GT972_08040 [csrA] induces expression of GT972_06400 [barA].
* GT972_06400 [barA] activates GT972_05195 [uvrY]/GT972_14895 [uvrY] by phosphorylation.
* Copper is linked to GT972_01300 [cusS] (relation type not given).
* GT972_01300 [cusS] activates GT972_01295 [cusR] by phosphorylation.
* GT972_01295 [cusR] induces expression of GT972_01190 [cusF].
* GT972_08890 [baeS] activates GT972_08885 [baeR] by phosphorylation.
* Zinc cation/Lead is linked to GT972_06220 [zraS] (relation type not given).
* Nitrogen is linked to GT972_04780 [glnL] (relation type not given).
* GT972_04780 [glnL] activates ntrC by phosphorylation.
* ntrC induces expression of glnA.
* GT972_07290 [pilS] activates the complex of GT972_07295 [pilR] + rpoN by phosphorylation.
* The complex of GT972_07295 [pilR] + rpoN induces expression of GT972_06965 [pilA].
* The complex of GT972_04540 [pilJ] + GT972_04605 [chpA] + GT972_04600 [pilI] activates GT972_04595 [pilG] and GT972_04545 [pilH] by phosphorylation.
* The complex of GT972_00190 [cheA]/GT972_00220 [cheA] + GT972_00230 [mcp]/GT972_00255 [mcp] + GT972_00205 [cheW]/GT972_00225 [cheW] activates cheY/GT972_00215 [cheY], GT972_00250 [cheB]/GT972_04930 [cheB] and GT972_13580 [cheV] by phosphorylation.
* GT972_00250 [cheB]/GT972_04930 [cheB] inhibits GT972_00230 [mcp]/GT972_00255 [mcp] by demethylation.
* GT972_00240 [cheR]/GT972_04925 [cheR] activates GT972_00230 [mcp]/GT972_00255 [mcp] by methylation.
* GT972_09560 [algZ] activates GT972_09555 [algR] by phosphorylation.
* flgM inhibits GT972_00175 [fliA].

[Genes]
* phoR (GT972_14485): phosphate regulon sensor histidine kinase PhoR [K07636; EC 2.7.13.3]
* GT972_13870: hypothetical protein [K07657]
* phoB (GT972_14480): phosphate regulon transcriptional regulatory protein PhoB [K07657]
* GT972_12830: hypothetical protein [K01113; EC 3.1.3.1]
* GT972_14495: phosphonate ABC transporter substrate-binding protein [K02040]
* GT972_05715: ATP-binding protein [K07637; EC 2.7.13.3]
* GT972_05710: response regulator transcription factor [K07660]
* GT972_06450: Do family serine endopeptidase [K04771; EC 3.4.21.107]
* GT972_08890: HAMP domain-containing protein [K07642; EC 2.7.13.3]
* GT972_08885: response regulator [K07664]
* GT972_01300: heavy metal sensor histidine kinase [K07644; EC 2.7.13.3]
* GT972_01295: heavy metal response regulator transcription factor [K07665]
* GT972_01190: copper-binding protein [K07810]
* GT972_07515: flagellin FliC [K02406]
* GT972_00175: RNA polymerase sigma factor FliA [K02405]
* GT972_00195: flagellar motor protein [K02556]
* GT972_09845: heme A synthase [K02259; EC 1.17.99.9]
* dnaA (GT972_11550): chromosomal replication initiator protein DnaA [K02313]
* GT972_09930: M15 family metallopeptidase [K07260; EC 3.4.17.14]
* GT972_09560: sensor histidine kinase [K08082; EC 2.7.13.3]
* GT972_09555: response regulator transcription factor [K08083]
* GT972_14900: sensor histidine kinase [K07675; EC 2.7.13.3]
* GT972_06400: response regulator [K07678; EC 2.7.13.3]
* GT972_05195: response regulator [K07689]
* GT972_14895: response regulator transcription factor [K07689]
* GT972_08040: carbon storage regulator [K03563]
* GT972_15110: Flp family type IVb pilin [K02651]
* cpaB (GT972_03505): Flp pilus assembly protein CpaB [K02279]
* GT972_03510: type II and III secretion system protein family protein [K02280]
* GT972_03515: hypothetical protein [K02282]
* GT972_03520: CpaF family protein [K02283; EC 7.4.2.8]
* GT972_03525: hypothetical protein [K12510]
* GT972_03530: type II secretion system F family protein [K12511]
* GT972_03535: tetratricopeptide repeat protein [K27079]
* GT972_07365: hypothetical protein [K27080]
* GT972_07380: hypothetical protein [K27080]
* GT972_08510: hypothetical protein [K27080]
* glnD (GT972_01585): [protein-PII] uridylyltransferase [K00990; EC 2.7.7.59]
* GT972_04780: PAS domain-containing protein [K07708; EC 2.7.13.3]
* ntrC (GT972_04775): nitrogen regulation protein NR(I) [K07712]
* glnA (GT972_04785): type I glutamate--ammonia ligase [K01915; EC 6.3.1.2]
* glnA (GT972_12145): type I glutamate--ammonia ligase [K01915; EC 6.3.1.2]
* GT972_06220: HAMP domain-containing protein [K07709; EC 2.7.13.3]
* GT972_00630: acetyl-CoA C-acetyltransferase [K00626; EC 2.3.1.9]
* GT972_03755: acetyl-CoA C-acetyltransferase [K00626; EC 2.3.1.9]
* GT972_06075: acetyl-CoA C-acyltransferase [K00626; EC 2.3.1.9]
* GT972_07715: acetyl-CoA acetyltransferase [K00626; EC 2.3.1.9]
* GT972_09135: acetyl-CoA C-acyltransferase family protein [K00626; EC 2.3.1.9]
* GT972_09250: acetyl-CoA C-acetyltransferase [K00626; EC 2.3.1.9]
* GT972_07290: HAMP domain-containing histidine kinase [K02668; EC 2.7.13.3]
* GT972_07295: sigma-54-dependent Fis family transcriptional regulator [K02667]
* rpoN (GT972_03075): RNA polymerase factor sigma-54 [K03092]
* GT972_06965: pilin [K02650]
* GT972_00240: chemotaxis protein CheR [K00575; EC 2.1.1.80]
* GT972_04925: protein-glutamate O-methyltransferase CheR [K00575; EC 2.1.1.80]
* GT972_00230: PAS domain S-box protein [K03406]
* GT972_00255: chemotaxis protein [K03406]
* GT972_00205: chemotaxis protein CheW [K03408]
* GT972_00225: chemotaxis protein CheW [K03408]
* GT972_00190: chemotaxis protein CheA [K03407; EC 2.7.13.3]
* GT972_00220: chemotaxis protein CheA [K03407; EC 2.7.13.3]
* cheY (GT972_00180): chemotaxis protein CheY [K03413]
* GT972_00215: response regulator [K03413]
* GT972_00250: chemotaxis response regulator protein-glutamate methylesterase [K03412; EC 3.1.1.61, 3.5.1.44]
* GT972_04930: chemotaxis protein CheB [K03412; EC 3.1.1.61, 3.5.1.44]
* GT972_13580: chemotaxis protein CheV [K03415]
* GT972_04540: methyl-accepting chemotaxis protein [K02660]
* GT972_04600: hypothetical protein [K02659]
* GT972_04605: response regulator [K06596]
* GT972_04595: response regulator [K02657]
* GT972_04545: response regulator [K02658]
* GT972_04610: hypothetical protein [K06598]
* GT972_01330: cyclic nucleotide-binding domain-containing protein [K10914]
* petA (GT972_07300): ubiquinol-cytochrome c reductase iron-sulfur subunit [K00411; EC 7.1.1.8]
* GT972_07305: cytochrome bc complex cytochrome b subunit [K00412]
* GT972_07310: cytochrome c1 [K00413]
* GT972_09475: c-type cytochrome [K08738]
* ccoN (GT972_12210): cytochrome-c oxidase, cbb3-type subunit I [K00404; EC 7.1.1.9]
* ccoO (GT972_12215): cytochrome-c oxidase, cbb3-type subunit II [K00405]
* GT972_12220: cbb3-type cytochrome c oxidase subunit 3 [K00407]
* ccoP (GT972_12225): cytochrome-c oxidase, cbb3-type subunit III [K00406]
* GT972_14425: cytochrome bd-I ubiquinol oxidase subunit CydA [K00425; EC 7.1.1.7]
* cydB (GT972_14430): cytochrome d ubiquinol oxidase subunit II [K00426; EC 7.1.1.7]
* cydX (GT972_14435): cytochrome bd-I oxidase subunit CydX [K00424; EC 7.1.1.7]
* GT972_02805: TolC family outer membrane protein [K12340]
* GT972_05580: TolC family protein [K12340]
* GT972_07235: TolC family outer membrane protein [K12340]
* GT972_12995: TolC family protein [K12340]
* GT972_03850: polysaccharide export protein Wza [K01991]
* GT972_07625: low molecular weight phosphotyrosine protein phosphatase [K25307; EC 3.1.3.48]
* GT972_03855: polysaccharide biosynthesis tyrosine autokinase [K16692; EC 2.7.10.3]
* flgM (GT972_13570): flagellar biosynthesis anti-sigma factor FlgM [K02398]

This pathway is Two-component system - Sinimarinibacterium sp. NLF-5-8.
KEGG pathway sini02020
Class: Environmental Information Processing > Signal transduction

Two-component signal transduction systems enable bacteria to sense, respond, and adapt to changes in their environment or in their intracellular state. Each two-component system consists of a sensor protein-histidine kinase (HK) and a response regulator (RR). In the prototypical two-component pathway, the sensor HK phosphorylates its own conserved His residue in response to a signal(s) in the environment. Subsequently, the phosphoryl group of HK is transferred onto a specific Asp residue on the RR. The activated RR can then effect changes in cellular physiology, often by regulating gene expression. Two-component pathways thus often enable cells to sense and respond to stimuli by inducing changes in transcription.
